Organism: Cynoglossus semilaevis. Proteins placed by automatic annotation (unreviewed entries).

Member: sulfite oxidase (EC 1.8.3.1). Genes: ENSCSEG00000004262.1 (A0A3P8UXN4)
  sulfite + O2 + H2O = sulfate + H2O2 [RHEA:24600]

Pathway: sulfur metabolism (energy metabolism) in Cynoglossus semilaevis.
